# Paraoerskovia marina DSM 22126

Carbohydrate-active enzymes of this genome, by CAZy family (locus or protein name [GenBank protein]).
Taxonomy ID: 545619
Lineage: cellular organisms; Bacteria; Bacillati; Actinomycetota; Actinomycetes; Micrococcales; Cellulomonadaceae; Paraoerskovia
Glycoside Hydrolases (GH) in 50 proteins; GlycosylTransferases (GT) in 32 proteins; Polysaccharide Lyases (PL) in 3 proteins; Carbohydrate Esterases (CE) in 4 proteins; Auxiliary Activitys (AA) in 2 proteins; Carbohydrate-Binding Modules (CBM) in 22 proteins

GH1
  SAMN04489860_1155 [SDS26032.1]
  SAMN04489860_1266 [SDS31020.1]
GH2
  SAMN04489860_0192 [SDR84178.1]
  SAMN04489860_0283 [SDR87906.1]
GH3
  SAMN04489860_1102 [SDS23563.1]
  SAMN04489860_0748 [SDS08041.1]
  SAMN04489860_1050 [SDS21285.1]
  SAMN04489860_2639 [SDS89266.1]
  SAMN04489860_1051 [SDS21330.1]
GH5
  SAMN04489860_0290 [SDR88201.1]
GH5+CBM2
  SAMN04489860_0019 [SDR77692.1]
GH6
  SAMN04489860_1097 [SDS23371.1]
GH6+CBM2
  SAMN04489860_0018 [SDR77670.1]
GH13
  SAMN04489860_1285 [SDS31896.1]
  SAMN04489860_1138 [SDS25253.1]
  SAMN04489860_1476 [SDS40517.1]
  SAMN04489860_1284 [SDS31849.1]
GH13+CBM48+GH13
  SAMN04489860_2346 [SDS77906.1]
GH15
  SAMN04489860_1804 [SDS55197.1]
  SAMN04489860_0977 [SDS17914.1]
GH18+CBM5
  SAMN04489860_2472 [SDS82857.1]
GH18+CBM5+CBM5
  SAMN04489860_0899 [SDS14421.1]
  SAMN04489860_0819 [SDS11154.1]
GH19
  SAMN04489860_0639 [SDS03234.1]
GH20
  SAMN04489860_1136 [SDS25146.1]
  SAMN04489860_0040 [SDR78436.1]
  SAMN04489860_1064 [SDS21895.1]
GH25
  SAMN04489860_0345 [SDR90512.1]
GH36
  SAMN04489860_0524 [SDR97898.1]
GH38
  SAMN04489860_2597 [SDS87679.1]
  SAMN04489860_0130 [SDR81569.1]
  SAMN04489860_2599 [SDS87748.1]
GH42
  SAMN04489860_0520 [SDR97753.1]
  SAMN04489860_0656 [SDS04054.1]
GH43+GH51+CBM5+CBM5
  SAMN04489860_2545 [SDS85739.1]
GH65
  SAMN04489860_0566 [SDR99857.1]
GH77
  SAMN04489860_2127 [SDS69022.1]
GH87
  SAMN04489860_0275 [SDR87593.1]
GH94
  SAMN04489860_0038 [SDR78312.1]
GH113
  SAMN04489860_0282 [SDR87883.1]
GH184
  SAMN04489860_2249 [SDS74022.1]
GHnc
  SAMN04489860_2645 [SDS89489.1]
GT2
  SAMN04489860_1169 (fragment) [SDS26679.1]
  SAMN04489860_0691 [SDS05613.1]
  SAMN04489860_0805 [SDS10503.1]
  SAMN04489860_2111 [SDS68391.1]
  SAMN04489860_1170 [SDS26715.1]
  SAMN04489860_0081 [SDR79692.1]
  SAMN04489860_1149 [SDS25776.1]
  SAMN04489860_1003 [SDS19151.1]
  SAMN04489860_0499 [SDR96855.1]
  SAMN04489860_1085 [SDS22777.1]
  SAMN04489860_1180 [SDS27248.1]
  SAMN04489860_2693 [SDS91322.1]
  SAMN04489860_0338 [SDR90244.1]
GT4
  SAMN04489860_1011 [SDS19506.1]
  SAMN04489860_2381 [SDS79305.1]
  SAMN04489860_0942 [SDS16436.1]
  SAMN04489860_1004 [SDS19216.1]
  SAMN04489860_1644 [SDS47907.1]
  SAMN04489860_1903 [SDS59666.1]
  SAMN04489860_1880 [SDS58614.1]
  SAMN04489860_1012 [SDS19554.1]
GT20
  SAMN04489860_0966 [SDS17437.1]
GT28
  SAMN04489860_1970 [SDS62439.1]
GT35
  SAMN04489860_1286 [SDS31933.1]
GT39
  SAMN04489860_1065 [SDS21931.1]
GT51
  SAMN04489860_0413 [SDR93155.1]
  SAMN04489860_0876 [SDS13443.1]
GT101
  SAMN04489860_1191 [SDS27703.1]
GT119
  SAMN04489860_1971 [SDS62452.1]
  SAMN04489860_0460 [SDR95075.1]
GTnc
  SAMN04489860_1174 [SDS26958.1]
  SAMN04489860_0082 [SDR79719.1]
PL7
  SAMN04489860_0990 [SDS18558.1]
PL17
  SAMN04489860_0555 [SDR99315.1]
PLnc
  SAMN04489860_0556 [SDR99372.1]
CE7
  SAMN04489860_0281 [SDR87841.1]
CE9
  SAMN04489860_1265 [SDS30966.1]
CE14
  SAMN04489860_2259 [SDS74393.1]
  SAMN04489860_1124 [SDS24552.1]
AA10+CBM5
  SAMN04489860_0752 [SDS08231.1]
  SAMN04489860_0751 [SDS08190.1]
CBM2+GH6
  SAMN04489860_0512 [SDR97396.1]
CBM4+CBM4+GH9+CBM2
  SAMN04489860_1353 [SDS34914.1]
CBM5+CBM5
  SAMN04489860_2715 [SDS92078.1]
CBM5+GH18+CBM5
  SAMN04489860_0898 [SDS14389.1]
  SAMN04489860_0897 [SDS14323.1]
CBM5+GH19
  SAMN04489860_0638 [SDS03191.1]
CBM6+CBMnc+CBMnc
  SAMN04489860_1306 [SDS32893.1]
CBM48+GH13
  SAMN04489860_1289 [SDS32098.1]
  SAMN04489860_1282 [SDS31764.1]
CBM50
  SAMN04489860_1995 [SDS63475.1]
  SAMN04489860_1216 [SDS28777.1]